A KEGG organism pathway
Organism: Pyrobaculum neutrophilum (Prokaryotes > Archaea > Thermoproteota > Pyrobaculum)
Derived from the reference map by orthology, which does not show that the pathway is active here.

## Reactions
- D-Glutamine => D-Glutamate. D-Glutamine + H2O <=> D-Glutamate + Ammonia (R01579, EC 3.5.1.2). Catalysed by phosphoribosylformylglycinamidine synthase subunit PurQ / glutaminase: Tneu_1905.
- D-Proline => 1-Pyrroline-2-carboxylate. D-Proline + Acceptor <=> 1-Pyrroline-2-carboxylate + Reduced acceptor (R09496, EC 1.5.99.13). Catalysed by D-proline dehydrogenase: Tneu_1260.

This pathway is D-Amino acid metabolism - Pyrobaculum neutrophilum.
KEGG pathway tne00470
Class: Metabolism > Metabolism of other amino acids
